A KEGG organism pathway
Organism: Borrelia finlandensis (Prokaryotes > Bacteria > Spirochaetota > Borreliella)
Projected from a reference pathway through KEGG orthologs, so not all of it need apply to this organism.

## Genes
- htpG (QIA19_03320): molecular chaperone HtpG [K04079]
- QIA19_01585: tRNA-Ile [K14230]
- QIA19_03620: tRNA-Met [K14230]
- QIA19_03650: tRNA-Met [K14230]
- dnaK (QIA19_03120): molecular chaperone DnaK [K04043]
- groL (QIA19_03805): chaperonin GroEL [K04077; EC 5.6.1.7]

Name of this pathway: Integrated stress response (ISR) signaling pathway - Borrelia finlandensis
KEGG pathway bff04156
Class: Cellular Processes > Cell growth and death
